MapMan bin: Carbohydrate metabolism > nucleotide sugar biosynthesis > UDP-L-arabinose biosynthesis > UDP-L-arabinose mutase
Species: Punica granatum
Database: MapMan bin assignment (PLAZA 5.0)
Identifier: 3.13.7.3
Parent bin: Carbohydrate metabolism > nucleotide sugar biosynthesis > UDP-L-arabinose biosynthesis

Genes assigned to this bin (4):
PGR044G2579 PGR083G2321 PGR119G0441 PGR004G2139
